Pathway: Alanine, aspartate and glutamate metabolism - Clostridioides difficile 630
KEGG pathway cdf00250
Organism: Clostridioides difficile 630 (Prokaryotes > Bacteria > Clostridia > Clostridioides)
Projected from a reference pathway through KEGG orthologs, so not all of it need apply to this organism.
Class: Metabolism > Amino acid metabolism

[Reactions]
  4-Aminobutanoate <=> Succinate semialdehyde. 4-Aminobutanoate + 2-Oxoglutarate <=> Succinate semialdehyde + L-Glutamate (R01648, EC 2.6.1.19). Catalysed by 4-aminobutyrate aminotransferase: gabT (CD630_21580).
  L-Glutamate <=> Ammonia + 2-Oxoglutarate. L-Glutamate + NAD+ + H2O <=> 2-Oxoglutarate + Ammonia + NADH + H+ (R00243, EC 1.4.1.2). Catalysed by glutamate dehydrogenase: gluD (CD630_01790).
  L-Glutamate <=> Ammonia + 2-Oxoglutarate. L-Glutamate + NADP+ + H2O <=> 2-Oxoglutarate + Ammonia + NADPH + H+ (R00248, EC 1.4.1.13). Catalysed by glutamate synthase (NADPH) small chain: aspB1 (CD630_15370).
  L-Glutamine + 2-Oxoglutarate => L-Glutamate. 2 L-Glutamate + NADP+ <=> L-Glutamine + 2-Oxoglutarate + NADPH + H+ (R00114, EC 1.4.1.13). Catalysed by glutamate synthase (NADPH) small chain: aspB1.
  L-Glutamate => L-Glutamine. ATP + L-Glutamate + Ammonia <=> ADP + Orthophosphate + L-Glutamine (R00253, EC 6.3.1.2). Catalysed by glutamine synthetase: glnA (CD630_13430).
  L-Glutamine => Ammonia + L-Glutamate. L-Glutamine + H2O <=> L-Glutamate + Ammonia (R00256, EC 3.5.1.2, 6.3.5.5). Catalysed by glutaminase: glsA (CD630_05580); carbamoyl-phosphate synthase large subunit: carB1 (CD630_35880), carB2 (CD630_35900); carbamoyl-phosphate synthase small subunit: carA (CD630_35890), carA1 (CD630_35910).
  L-Glutamine => Carbamoyl phosphate. 2 ATP + L-Glutamine + HCO3- + H2O <=> 2 ADP + Orthophosphate + L-Glutamate + Carbamoyl phosphate (R00575, EC 6.3.5.5). Catalysed by carbamoyl-phosphate synthase large subunit: carB1, carB2; carbamoyl-phosphate synthase small subunit: carA, carA1.
  L-Glutamine => D-Glucosamine 6-phosphate. L-Glutamine + D-Fructose 6-phosphate <=> L-Glutamate + D-Glucosamine 6-phosphate (R00768, EC 2.6.1.16). Catalysed by glutamine---fructose-6-phosphate transaminase (isomerizing): glmS (CD630_01200).
  L-Glutamine => 5-Phosphoribosylamine. 5-Phosphoribosylamine + Diphosphate + L-Glutamate <=> L-Glutamine + 5-Phospho-alpha-D-ribose 1-diphosphate + H2O (R01072, EC 2.4.2.14). Catalysed by amidophosphoribosyltransferase: purF (CD630_02200).
  L-Aspartate <=> Oxaloacetate. L-Aspartate + 2-Oxoglutarate <=> Oxaloacetate + L-Glutamate (R00355, EC 2.6.1.1). Catalysed by aspartate aminotransferase: aspC (CD630_01070), aspB (CD630_13390); aspartate aminotransferase: CD630_28280.
  L-Aspartate => Oxaloacetate. L-Aspartate + H2O + Oxygen <=> Oxaloacetate + Ammonia + Hydrogen peroxide (R00357, EC 1.4.3.16). Catalysed by L-aspartate oxidase: nadB (CD630_23710).
  L-Aspartate => L-Alanine. L-Aspartate <=> L-Alanine + CO2 (R00397, EC 4.1.1.12). Catalysed by aspartate 4-decarboxylase: CD630_25150.
  L-Aspartate => L-Asparagine. ATP + L-Aspartate + Ammonia <=> AMP + Diphosphate + L-Asparagine (R00483, EC 6.3.1.1). Catalysed by aspartate--ammonia ligase: asnA (CD630_26950).
  L-Asparagine => L-Aspartate. L-Asparagine + H2O <=> L-Aspartate + Ammonia (R00485, EC 3.5.1.1). Catalysed by L-asparaginase: ansB (CD630_25160).
  L-Aspartate <=> L-Asparagine. ATP + L-Aspartate + L-Glutamine + H2O <=> AMP + Diphosphate + L-Asparagine + L-Glutamate (R00578, EC 6.3.5.4). Catalysed by asparagine synthase (glutamine-hydrolysing): asnB1 (CD630_16320), asnB (CD630_03910).
  L-Aspartate => N6-(1,2-Dicarboxyethyl)-AMP. GTP + IMP + L-Aspartate <=> GDP + Orthophosphate + N6-(1,2-Dicarboxyethyl)-AMP (R01135, EC 6.3.4.4). Catalysed by adenylosuccinate synthase: purA (CD630_36550).
  N6-(1,2-Dicarboxyethyl)-AMP => Fumarate. N6-(1,2-Dicarboxyethyl)-AMP <=> Fumarate + AMP (R01083, EC 4.3.2.2). Catalysed by adenylosuccinate lyase: purB (CD630_13340).
  L-Aspartate => N-Carbamoyl-L-aspartate. Carbamoyl phosphate + L-Aspartate <=> Orthophosphate + N-Carbamoyl-L-aspartate (R01397, EC 2.1.3.2). Catalysed by aspartate carbamoyltransferase catalytic subunit: pyrB (CD630_01840).
  L-Aspartate => N-(L-Arginino)succinate. ATP + L-Citrulline + L-Aspartate <=> AMP + Diphosphate + N-(L-Arginino)succinate (R01954, EC 6.3.4.5). Catalysed by argininosuccinate synthase: argG (CD630_17850).
  N-(L-Arginino)succinate => Fumarate. N-(L-Arginino)succinate <=> Fumarate + L-Arginine (R01086, EC 4.3.2.1). Catalysed by argininosuccinate lyase: argH (CD630_25000).
